Pathway: Lysine biosynthesis - Limosilactobacillus pontis
KEGG pathway lpon00300
Organism: Limosilactobacillus pontis (Prokaryotes > Bacteria > Bacilli > Limosilactobacillus)
Genes are placed on KEGG's reference pathway by orthology. The organism may not use every step.
Class: Metabolism > Amino acid metabolism

Lysine biosynthesis, acetyl-DAP pathway, aspartate => lysine (module M00525, complete in this genome)
1) L-Aspartate => 4-Phospho-L-aspartate. ATP + L-Aspartate <=> ADP + 4-Phospho-L-aspartate (R00480, EC 2.7.2.4). Catalysed by aspartate kinase: LP475_03240.
2) 4-Phospho-L-aspartate => L-Aspartate 4-semialdehyde. L-Aspartate 4-semialdehyde + Orthophosphate + NADP+ <=> 4-Phospho-L-aspartate + NADPH + H+ (R02291, EC 1.2.1.11). Catalysed by aspartate-semialdehyde dehydrogenase: LP475_03270.
3) L-Aspartate 4-semialdehyde => (2S,4S)-4-Hydroxy-2,3,4,5-tetrahydrodipicolinate. L-Aspartate 4-semialdehyde + Pyruvate <=> (2S,4S)-4-Hydroxy-2,3,4,5-tetrahydrodipicolinate + H2O (R10147, EC 4.3.3.7). Catalysed by 4-hydroxy-tetrahydrodipicolinate synthase: dapA (LP475_03260).
4) (2S,4S)-4-Hydroxy-2,3,4,5-tetrahydrodipicolinate => 2,3,4,5-Tetrahydrodipicolinate. 2,3,4,5-Tetrahydrodipicolinate + NAD+ + H2O <=> (2S,4S)-4-Hydroxy-2,3,4,5-tetrahydrodipicolinate + NADH + H+ (R04198, EC 1.17.1.8). Catalysed by 4-hydroxy-tetrahydrodipicolinate reductase: LP475_03265. Alternatively: 2,3,4,5-Tetrahydrodipicolinate + NADP+ + H2O <=> (2S,4S)-4-Hydroxy-2,3,4,5-tetrahydrodipicolinate + NADPH + H+ (R04199, EC 1.17.1.8). Catalysed by 4-hydroxy-tetrahydrodipicolinate reductase: LP475_03265.
5) 2,3,4,5-Tetrahydrodipicolinate => N-Acetyl-L-2-amino-6-oxopimelate. 2,3,4,5-Tetrahydrodipicolinate + Acetyl-CoA + H2O <=> N-Acetyl-L-2-amino-6-oxopimelate + CoA (R04364, EC 2.3.1.89). Catalysed by tetrahydrodipicolinate N-acetyltransferase: dapD (LP475_03250).
6) N-Acetyl-L-2-amino-6-oxopimelate => N6-Acetyl-LL-2,6-diaminoheptanedioate. N6-Acetyl-LL-2,6-diaminoheptanedioate + 2-Oxoglutarate <=> N-Acetyl-L-2-amino-6-oxopimelate + L-Glutamate (R04467, EC 2.6.1.-). Catalysed by aminotransferase: LP475_03765, LP475_00200.
7) N6-Acetyl-LL-2,6-diaminoheptanedioate <=> LL-2,6-Diaminoheptanedioate. N6-Acetyl-LL-2,6-diaminoheptanedioate + H2O <=> Acetate + LL-2,6-Diaminoheptanedioate (R02733, EC 3.5.1.47). Catalysed by N-acetyldiaminopimelate deacetylase: LP475_03255.
8) LL-2,6-Diaminoheptanedioate <=> meso-2,6-Diaminoheptanedioate (R02735, EC 5.1.1.7). Catalysed by diaminopimelate epimerase: LP475_03235.
9) meso-2,6-Diaminoheptanedioate => L-Lysine. meso-2,6-Diaminoheptanedioate <=> L-Lysine + CO2 (R00451, EC 4.1.1.20). Catalysed by diaminopimelate decarboxylase: lysA (LP475_03245).

Further reactions
2-Oxoadipate <=> L-2-Aminoadipate. L-2-Aminoadipate + 2-Oxoglutarate <=> 2-Oxoadipate + L-Glutamate (R01939, EC 2.6.1.39). Catalysed by 2-aminoadipate transaminase: LP475_01735.
N-Succinyl-LL-2,6-diaminoheptanedioate => LL-2,6-Diaminoheptanedioate. N-Succinyl-LL-2,6-diaminoheptanedioate + H2O <=> Succinate + LL-2,6-Diaminoheptanedioate (R02734, EC 3.5.1.18). Catalysed by succinyl-diaminopimelate desuccinylase: LP475_07095, LP475_01030.
UDP-N-acetylmuramoyl-L-alanyl-gamma-D-glutamyl-meso-2,6-diaminopimelate => UDP-N-acetylmuramoyl-L-alanyl-D-glutamyl-6-carboxy-L-lysyl-D-alanyl-D-alanine. ATP + UDP-N-acetylmuramoyl-L-alanyl-gamma-D-glutamyl-meso-2,6-diaminopimelate + D-Alanyl-D-alanine <=> ADP + Orthophosphate + UDP-N-acetylmuramoyl-L-alanyl-D-glutamyl-6-carboxy-L-lysyl-D-alanyl-D-alanine (R04617, EC 6.3.2.10). Catalysed by UDP-N-acetylmuramoyl-tripeptide--D-alanyl-D-alanine ligase: murF (LP475_01340).

Modules complete in this genome
Lysine biosynthesis, acetyl-DAP pathway, aspartate => lysine (M00525)
